# Cell wall organisation > hemicellulose > xylan > biosynthesis > glucuronosyltransferase activities > glucuronoxylan glucuronosyltransferase (IRX7)

Organism: Zea mays
Source: MapMan bin assignment (PLAZA 5.0)

Genes assigned to this bin (1):
- LOC100381534 (uncharacterized LOC100381534)

Identifier: 21.2.2.1.2.2
Parent bin: Cell wall organisation > hemicellulose > xylan > biosynthesis > glucuronosyltransferase activities
